Organism: Carpinus fangiana
Source: MapMan bin assignment (PLAZA 5.0)

Substrate adaptor of SCF ubiquitin ligase (4):
Cfa000348, Cfa006026, Cfa007181, Cfa013707

Transcriptional repressor (20):
Cfa002326 Cfa012010 Cfa008396 Cfa015835 Cfa015756 Cfa004918 Cfa006428 Cfa003413 Cfa002485 Cfa003641 Cfa008395 Cfa013139 Cfa015755 Cfa002324 Cfa013503 Cfa006824 Cfa011465 Cfa014788 Cfa003297 Cfa003226

Transcriptional co-repressor (5):
Cfa015450, Cfa001935, Cfa006670, Cfa013118, Cfa001958

Mediator (1):
Cfa002957

MapMan bin: Phytohormone action > auxin > perception and signal transduction
Identifier: 11.2.2
Parent bin: Phytohormone action > auxin
Child terms with annotated genes: Phytohormone action > auxin > perception and signal transduction > substrate adaptor of SCF ubiquitin ligase (TIR1/AFB) (4); Phytohormone action > auxin > perception and signal transduction > transcriptional repressor (IAA/AUX) (20); Phytohormone action > auxin > perception and signal transduction > transcriptional co-repressor (TPL/TPR) (5); Phytohormone action > auxin > perception and signal transduction > signal mediator (ARF7/ARF19) (1)
